Organism: Liquorilactobacillus ghanensis DSM 18630. Proteins placed by automatic annotation (unreviewed entries).

Sub-pathway: L-histidine from 5-phospho-alpha-D-ribose 1-diphosphate
Step 1 of 9: ATP phosphoribosyltransferase (EC 2.4.2.17). Genes: hisG (FC89_GL000338, A0A0R1VUC5)
  1-(5-phospho-beta-D-ribosyl)-ATP + diphosphate = 5-phospho-alpha-D-ribose 1-diphosphate + ATP [RHEA:18473]
Step 2 of 9: phosphoribosyl-ATP diphosphatase (EC 3.6.1.31). Genes: hisE (FC89_GL000331, A0A0R1VNR2)
  1-(5-phospho-beta-D-ribosyl)-ATP + H2O = 1-(5-phospho-beta-D-ribosyl)-5'-AMP + diphosphate + H(+) [RHEA:22828]
Step 3 of 9: phosphoribosyl-AMP cyclohydrolase (EC 3.5.4.19); phosphoribosyl-ATP diphosphatase (EC 3.6.1.31). Genes: hisI (FC89_GL000332, A0A0R1VMI2)
  1-(5-phospho-beta-D-ribosyl)-5'-AMP + H2O = 1-(5-phospho-beta-D-ribosyl)-5-[(5-phospho-beta-D-ribosylamino)methylideneamino]imidazole-4-carboxamide [RHEA:20049]
  1-(5-phospho-beta-D-ribosyl)-ATP + H2O = 1-(5-phospho-beta-D-ribosyl)-5'-AMP + diphosphate + H(+) [RHEA:22828]
Step 4 of 9: 1-(5-phosphoribosyl)-5-[(5-phosphoribosylamino)methylideneamino]imidazole-4-carboxamide isomerase (EC 5.3.1.16). Genes: hisA (FC89_GL000334, A0A0R1VMK1)
  1-(5-phospho-beta-D-ribosyl)-5-[(5-phospho-beta-D-ribosylamino)methylideneamino]imidazole-4-carboxamide = 5-[(5-phospho-1-deoxy-D-ribulos-1-ylimino)methylamino]-1-(5-phospho-beta-D-ribosyl)imidazole-4-carboxamide [RHEA:15469]
Step 5 of 9: imidazole glycerol-phosphate synthase (EC 4.3.2.10). Genes: hisF (FC89_GL000333, A0A0R1VNM8)
  5-[(5-phospho-1-deoxy-D-ribulos-1-ylimino)methylamino]-1-(5-phospho-beta-D-ribosyl)imidazole-4-carboxamide + L-glutamine = D-erythro-1-(imidazol-4-yl)glycerol 3-phosphate + 5-amino-1-(5-phospho-beta-D-ribosyl)imidazole-4-carboxamide + L-glutamate + H(+) [RHEA:24793]
Step 5 of 9: imidazole glycerol-phosphate synthase (EC 4.3.2.10); glutaminase (EC 3.5.1.2). Genes: hisH (FC89_GL000335, A0A0R1VMS3)
  5-[(5-phospho-1-deoxy-D-ribulos-1-ylimino)methylamino]-1-(5-phospho-beta-D-ribosyl)imidazole-4-carboxamide + L-glutamine = D-erythro-1-(imidazol-4-yl)glycerol 3-phosphate + 5-amino-1-(5-phospho-beta-D-ribosyl)imidazole-4-carboxamide + L-glutamate + H(+) [RHEA:24793]
  L-glutamine + H2O = L-glutamate + NH4(+) [RHEA:15889]
Step 6 of 9: imidazoleglycerol-phosphate dehydratase (EC 4.2.1.19). Genes: hisB (FC89_GL000336, A0A0R1VN59)
  D-erythro-1-(imidazol-4-yl)glycerol 3-phosphate = 3-(imidazol-4-yl)-2-oxopropyl phosphate + H2O [RHEA:11040]
Step 7 of 9: histidinol-phosphate transaminase (EC 2.6.1.9). Genes: hisC (FC89_GL002404, A0A0R1VEV9), hisC (FC89_GL000330, A0A0R1VYS4)
  L-histidinol phosphate + 2-oxoglutarate = 3-(imidazol-4-yl)-2-oxopropyl phosphate + L-glutamate [RHEA:23744]
Step 8 of 9: histidinol-phosphatase (EC 3.1.3.15). Genes: FC89_GL000341 (A0A0R1VMW2)
  L-histidinol phosphate + H2O = L-histidinol + phosphate [RHEA:14465]
Step 9 of 9: histidinol dehydrogenase (EC 1.1.1.23). Genes: hisD (FC89_GL000337, A0A0R1VVI6)
  L-histidinol + 2 NAD(+) + H2O = L-histidine + 2 NADH + 3 H(+) [RHEA:20641]

Not placed at a step:
Other members. Genes: hisZ (FC89_GL000339, A0A0R1VNQ6)

Pathway: L-histidine biosynthesis (amino-acid biosynthesis) in Liquorilactobacillus ghanensis DSM 18630.
